# Ascorbate and aldarate metabolism - Rahnella aquatilis CIP 78.65 = ATCC 33071
KEGG pathway raq00053
Organism: Rahnella aquatilis CIP 78.65 = ATCC 33071 (Prokaryotes > Bacteria > Enterobacteria > Rahnella)
Genes are placed on KEGG's reference pathway by orthology. The organism may not use every step.
Class: Metabolism > Carbohydrate metabolism

Ascorbate degradation, ascorbate => D-xylulose-5P (module M00550, complete in this genome):
Step 1: Ascorbate => L-Ascorbate 6-phosphate. Protein N(pi)-phospho-L-histidine + Ascorbate <=> Protein histidine + L-Ascorbate 6-phosphate (R07671, EC 2.7.1.194). Catalysed by ascorbate PTS system EIIA or EIIAB component: Rahaq2_0180, Rahaq2_0240, Rahaq2_1320; ascorbate PTS system EIIB component: Rahaq2_0179, Rahaq2_0239, Rahaq2_1321; ascorbate PTS system EIIC component: Rahaq2_0178, Rahaq2_0238, Rahaq2_1322, Rahaq2_4728.
Step 2: L-Ascorbate 6-phosphate => 3-Dehydro-L-gulonate 6-phosphate. L-Ascorbate 6-phosphate + H2O <=> 3-Dehydro-L-gulonate 6-phosphate (R07677, EC 3.1.1.-). Catalysed by L-ascorbate 6-phosphate lactonase: Rahaq2_0237.
Step 3: 3-Dehydro-L-gulonate 6-phosphate => L-Xylulose 5-phosphate. 3-Dehydro-L-gulonate 6-phosphate + H+ <=> L-Xylulose 5-phosphate + CO2 (R07125, EC 4.1.1.85). Catalysed by 3-dehydro-L-gulonate-6-phosphate decarboxylase: Rahaq2_0241.
Step 4: L-Xylulose 5-phosphate => L-Ribulose 5-phosphate. L-Ribulose 5-phosphate <=> L-Xylulose 5-phosphate (R03244, EC 5.1.3.22). Catalysed by L-ribulose-5-phosphate 3-epimerase: Rahaq2_0242.
Step 5: L-Ribulose 5-phosphate <=> D-Xylulose 5-phosphate (R05850, EC 5.1.3.4). Catalysed by L-ribulose-5-phosphate 4-epimerase: Rahaq2_0243, Rahaq2_2083.

UDP-GlcA/GalA biosynthesis, UDP-Glc => UDP-GlcA => UDP-GalA (module M00999, complete in this genome):
Step 1: UDP-glucose => UDP-glucuronate. UDP-glucose + H2O + 2 NAD+ <=> UDP-glucuronate + 2 NADH + 2 H+ (R00286, EC 1.1.1.22). Catalysed by UDPglucose 6-dehydrogenase: Rahaq2_2029.
Step 2: UDP-glucuronate <=> UDP-D-galacturonate (R01385, EC 5.1.3.6). Catalysed by UDP-glucuronate 4-epimerase: Rahaq2_2030.

Further reactions:
* D-Glucarate <=> 5-Dehydro-4-deoxy-D-glucarate. D-Glucarate <=> 5-Dehydro-4-deoxy-D-glucarate + H2O (R02752, EC 4.2.1.40). Catalysed by glucarate dehydratase: Rahaq2_3723.
* 5-Dehydro-4-deoxy-D-glucarate <=> 2-Hydroxy-3-oxopropanoate + Pyruvate. 5-Dehydro-4-deoxy-D-glucarate <=> Pyruvate + 2-Hydroxy-3-oxopropanoate (R02754, EC 4.1.2.20). Catalysed by 2-dehydro-3-deoxyglucarate aldolase: Rahaq2_0674.
* 2-Hydroxy-3-oxopropanoate + Pyruvate <=> 2-Dehydro-3-deoxy-D-glucarate (R03277, EC 4.1.2.20). Catalysed by 2-dehydro-3-deoxyglucarate aldolase: Rahaq2_0674.
* D-Glucarate <=> 2-Dehydro-3-deoxy-D-glucarate. D-Glucarate <=> 2-Dehydro-3-deoxy-D-glucarate + H2O (R08056, EC 4.2.1.40). Catalysed by glucarate dehydratase: Rahaq2_3723.
* L-Arabinono-1,4-lactone <=> L-Arabinonate. L-Arabinono-1,4-lactone + H2O <=> L-Arabinonate (R02526, EC 3.1.1.15). Catalysed by L-arabinonolactonase: Rahaq2_1994.
* 3-Dehydro-L-gulonate <=> (4R,5S)-4,5,6-Trihydroxy-2,3-dioxohexanoate. 3-Dehydro-L-gulonate + NAD+ <=> (4R,5S)-4,5,6-Trihydroxy-2,3-dioxohexanoate + NADH + H+ (R02637, EC 1.1.1.130). Catalysed by 3-dehydro-L-gulonate 2-dehydrogenase: Rahaq2_1145.
* 3-Dehydro-L-gulonate <=> (4R,5S)-4,5,6-Trihydroxy-2,3-dioxohexanoate. 3-Dehydro-L-gulonate + NADP+ <=> (4R,5S)-4,5,6-Trihydroxy-2,3-dioxohexanoate + NADPH + H+ (R02639, EC 1.1.1.130). Catalysed by 3-dehydro-L-gulonate 2-dehydrogenase: Rahaq2_1145.
* D-Galactarate <=> 5-Dehydro-4-deoxy-D-glucarate. D-Galactarate <=> 5-Dehydro-4-deoxy-D-glucarate + H2O (R05608, EC 4.2.1.42). Catalysed by galactarate dehydratase: Rahaq2_0672.

Modules complete in this genome:
* Ascorbate degradation, ascorbate => D-xylulose-5P (M00550)
* UDP-GlcA/GalA biosynthesis, UDP-Glc => UDP-GlcA => UDP-GalA (M00999)
